# Th17 cell differentiation - Camelus ferus (Wild Bactrian camel)
KEGG pathway cfr04659
Organism: Camelus ferus (Wild Bactrian camel) (Eukaryotes > Animals > Mammals > Artiodactyla)
The steps and any description are KEGG's general ones. This genome's genes are matched to them by orthology.
Class: Organismal Systems > Immune system

Interleukin (IL)-17-producing helper T (Th17) cells serve as a subset of CD4+ T cells involved in epithelial cell- and neutrophil mediated immune responses against extracellular microbes and in the pathogenesis of autoimmune diseases. In vivo, Th17 differentiation requires antigen presentation and co-stimulation, and activation of antigen presenting-cells (APCs) to produce TGF-beta, IL-6, IL-1, IL-23 and IL-21. This initial activation results in the activation and up-regulation of STAT3, ROR(gamma)t and other transcriptional factors in CD4+ T cells, which bind to the promoter regions of the IL-17, IL-21 and IL-22 genes and induce IL-17, IL-21 and IL-22. In contrast, the differentiation of Th17 cells and their IL-17 expression are negatively regulated by IL-2, Th2 cytokine IL-4, IL-27 and Th1 cytokine IFN-gamma through STAT5, STAT6 and STAT1 activation, respectively. Retinoid acid and the combination of IL-2 and TGF-beta upregulate Foxp3, which also downregulates cytokines like IL-17 and IL-21. The inhibition of Th17 differentiation may serve as a protective strategy to 'fine-tune' the expression IL-17 so it does not cause excessive inflammation. Thus, balanced differentiation of Th cells is crucial for immunity and host protection.

Interactions and regulation (reference wiring, genes placed by orthology)
* Key: -> activation, -| inhibition, => induced expression, =| repressed expression, --- binding, -+- dissociation, ..> indirect effect, -/- lost interaction, ... state change.
* IL1B -> IL1R1/IL1RAP
* IL1R1/IL1RAP -> MAPK14 group (MAPK14, MAPK13, MAPK12, MAPK11); MTOR (indirect effect)
* MTOR => IRF4/106728960 [IRF4]; RORC; RORA (indirect effect)
* MAPK14 group => IRF4/106728960 [IRF4]; RORC; RORA (indirect effect)
* TGFB1 -> TGFBR1/TGFBR2
* TGFBR1/TGFBR2 -> SMAD2/SMAD3/SMAD4
* SMAD2/SMAD3/SMAD4 => RORC; RORA; IL23R/IL12RB1
* IL21 -> the complex of JAK1/JAK3 + IL21R
* IL6 -> the complex of JAK1/JAK2 + IL6R/IL6ST
* IL23A -> the complex of JAK2 + TYK2 + IL23R/IL12RB1
* IL21R -> STAT3
* STAT3 => RORC; RORA; HIF1A; IL23R/IL12RB1; IL17A; IL17F; IL21; IL22
* IL6R/IL6ST -> STAT3
* IL23R/IL12RB1 -> STAT3
* CD4 --- LCK
* LCK -> 102509559 [ZAP70]
* 102509559 [ZAP70] -> LAT
* LAT -> PLCG1
* LAT -> MAPK1/MAPK3; MAPK14 group; MAPK8/MAPK10/MAPK9 (indirect effect)
* PLCG1 -> D-myo-Inositol 1,4,5-trisphosphate; Diacylglycerol
* Diacylglycerol -> PRKCQ
* MAPK14 group -> JUN (phosphorylation)
* MAPK1/MAPK3 -> FOS (phosphorylation)
* MAPK8/MAPK10/MAPK9 -> JUN (phosphorylation)
* Calcium cation -> PPP3CA group (PPP3CA, PPP3CB, PPP3CC, PPP3R2, PPP3R1)
* PPP3CA group -> NFATC2/NFATC1/NFATC3 (dephosphorylation)
* NFATC2/NFATC1/NFATC3 => IL17A; IL17F; IL21; IL22
* the complex of HSP90AA1/HSP90AB1 + AHR -> IL17A; IL17F; IL21; IL22 (indirect effect)
* the complex of RORC + RORA => IL17A; IL17F; IL21; IL22
* the complex of 102514844 [TRAV] + CD3E + CD3G + CD3D + CD247 --- 102509559 [ZAP70]
* CHUK/IKBKB/IKBKG phosphorylates NFKBIB/NFKBIA/NFKBIE
* IL4 -> the complex of JAK1/JAK3 + IL4R
* IL4R -> STAT6
* STAT6 => GATA3
* GATA3 =| RORC
* IL27/EBI3 -> the complex of IL27RA + JAK1/JAK2 + TYK2
* IFNG -> the complex of JAK1/JAK2 + IFNGR1/IFNGR2
* IL27RA -> STAT1
* STAT1 => TBX21
* IFNGR1/IFNGR2 -> STAT1
* TBX21 -| RUNX1
* RUNX1 => RORC
* SMAD2/SMAD3/SMAD4 => FOXP3
* IL2 -> the complex of JAK1/JAK3 + IL2RA/IL2RB
* Retinoate -> the complex of RARA + RXRA/RXRB/RXRG (indirect effect)
* the complex of RARA + RXRA/RXRB/RXRG => FOXP3
* IL2RA/IL2RB -> STAT5B/102520794 [STAT5A]
* STAT5B/102520794 [STAT5A] => FOXP3
* FOXP3 --- RUNX1
* FOXP3 -| RORC
* RORC => IL17A; IL17F; IL21; IL22

Genes
* PLCG1 (102524452): 1-phosphatidylinositol 4,5-bisphosphate phosphodiesterase gamma-1 isoform X1 [K01116; EC 3.1.4.11]
* NFKB1 (102505905): nuclear factor NF-kappa-B p105 subunit isoform X1 [K02580]
* NFKBIB (102520899): NF-kappa-B inhibitor beta [K02581]
* HSP90AA1 (102516141): heat shock protein HSP 90-alpha isoform X1 [K04079]
* HSP90AB1 (102516313): heat shock protein HSP 90-beta [K04079]
* PPP3CA (102505131): serine/threonine-protein phosphatase 2B catalytic subunit alpha isoform isoform X1 [K04348; EC 3.1.3.16]
* PPP3CB (102513924): serine/threonine-protein phosphatase 2B catalytic subunit beta isoform isoform X1 [K04348; EC 3.1.3.16]
* PPP3CC (102515660): serine/threonine-protein phosphatase 2B catalytic subunit gamma isoform isoform X1 [K04348; EC 3.1.3.16]
* MAPK1 (102517586): mitogen-activated protein kinase 1 [K04371; EC 2.7.11.24]
* MAPK3 (102521659): mitogen-activated protein kinase 3 [K04371; EC 2.7.11.24]
* FOS (102519397): proto-oncogene c-Fos [K04379]
* IL1R1 (102503597): interleukin-1 receptor type 1 [K04386]
* TGFBR2 (102509744): TGF-beta receptor type-2 isoform X1 [K04388; EC 2.7.11.30]
* MAPK8 (102503577): mitogen-activated protein kinase 8 isoform X1 [K04440; EC 2.7.11.24]
* MAPK10 (102509448): mitogen-activated protein kinase 10 isoform X1 [K04440; EC 2.7.11.24]
* MAPK9 (102518561): mitogen-activated protein kinase 9 isoform X1 [K04440; EC 2.7.11.24]
* MAPK14 (102511078): mitogen-activated protein kinase 14 isoform X1 [K04441; EC 2.7.11.24]
* MAPK13 (102511298): mitogen-activated protein kinase 13 isoform X1 [K04441; EC 2.7.11.24]
* MAPK12 (102516847): mitogen-activated protein kinase 12 isoform X1 [K04441; EC 2.7.11.24]
* MAPK11 (102519781): mitogen-activated protein kinase 11 [K04441; EC 2.7.11.24]
* NFATC1 (102523589): nuclear factor of activated T-cells, cytoplasmic 1 isoform X1 [K04446]
* JAK2 (102520220): LOW QUALITY PROTEIN: tyrosine-protein kinase JAK2 [K04447; EC 2.7.10.2]
* JUN (102516943): transcription factor AP-1 [K04448]
* CHUK (102503497): inhibitor of nuclear factor kappa-B kinase subunit alpha isoform X1 [K04467; EC 2.7.11.10]
* SMAD2 (102508588): mothers against decapentaplegic homolog 2 isoform X1 [K04500]
* SMAD4 (102507868): mothers against decapentaplegic homolog 4 isoform X1 [K04501]
* IL1B (102521979): interleukin-1 beta [K04519]
* TGFBR1 (102522485): TGF-beta receptor type-1 isoform X1 [K04674; EC 2.7.11.30]
* IFNG (102504614): interferon gamma [K04687]
* STAT3 (102520228): signal transducer and activator of transcription 3 isoform X4 [K04692]
* IL1RAP (102517398): interleukin-1 receptor accessory protein isoform X1 [K04723]
* NFKBIA (102519409): NF-kappa-B inhibitor alpha [K04734]
* RELA (102506204): transcription factor p65 isoform X1 [K04735]
* IL6R (102511771): interleukin-6 receptor subunit alpha [K05055]
* IL6ST (102511873): interleukin-6 receptor subunit beta [K05060]
* IL12RB1 (102512953): interleukin-12 receptor subunit beta-1 [K05063]
* IL23R (102523704): interleukin-23 receptor [K05065]
* IL2RA (102520401): interleukin-2 receptor subunit alpha isoform X1 [K05068]
* IL2RB (102524470): LOW QUALITY PROTEIN: interleukin-2 receptor subunit beta [K05069]
* IL4R (102504937): interleukin-4 receptor subunit alpha isoform X1 [K05071]
* IL21R (102505205): interleukin-21 receptor [K05075]
* IFNGR1 (102522759): interferon gamma receptor 1 isoform X1 [K05132]
* IFNGR2 (102523264): interferon gamma receptor 2 isoform X1 [K05133]
* IL6 (102515320): interleukin-6 [K05405]
* IL23A (102511458): interleukin-23 subunit alpha [K05426]
* IL2 (102514894): interleukin-2 [K05429]
* IL4 (102515500): interleukin-4 isoform X2 [K05430]
* IL21 (102515160): interleukin 21 [K05434]
* IL22 (102505920): interleukin 22 [K05445]
* IL17A (102517520): interleukin 17A [K05489]
* IL17F (102517273): interleukin 17F [K05494]
* LCK (102507741): tyrosine-protein kinase Lck isoform X1 [K05856; EC 2.7.10.2]
* NFKBIE (102517324): NF-kappa-B inhibitor epsilon [K05872]
* PPP3R2 (106729683): calcineurin subunit B type 2 [K06268]
* PPP3R1 (116669020): calcineurin subunit B type 1 [K06268]
* CD3D (102505672): T-cell surface glycoprotein CD3 delta chain [K06450]
* CD3E (102518964): T-cell surface glycoprotein CD3 epsilon chain [K06451]
* CD3G (102518706): T-cell surface glycoprotein CD3 gamma chain isoform X1 [K06452]
* CD247 (102508673): T-cell surface glycoprotein CD3 zeta chain isoform X1 [K06453]
* CD4 (102506854): T-cell surface glycoprotein CD4 [K06454]
* 102504915: HLA class II histocompatibility antigen, DP beta 1 chain [K06752]
* 102505185: HLA class II histocompatibility antigen, DP alpha 1 chain [K06752]
* 102505437: HLA class II histocompatibility antigen, DO alpha chain [K06752]
* 102505705: HLA class II histocompatibility antigen, DM alpha chain isoform X1 [K06752]
* 102505959: HLA class II histocompatibility antigen, DM beta chain [K06752]
* 102506463: LOW QUALITY PROTEIN: boLa class II histocompatibility antigen, DQB*0101 beta chain [K06752]
* 102518427: HLA class II histocompatibility antigen, DRB1 beta chain isoform X2 [K06752]
* 102518654: DLA class II histocompatibility antigen, DR-1 beta chain-like [K06752]
* 102518911: SLA class II histocompatibility antigen, DQ haplotype D alpha chain [K06752]
* 102519145: HLA class II histocompatibility antigen, DO beta chain [K06752]
* 102520356: mamu class II histocompatibility antigen, DR alpha chain [K06752]
* 102520825: LOW QUALITY PROTEIN: SLA class II histocompatibility antigen, DQ haplotype D alpha chain-like [K06752]
* 102521074: DLA class II histocompatibility antigen, DR-1 beta chain [K06752]
* 106728450: SLA class II histocompatibility antigen, DQ haplotype C beta chain-like [K06752]
* MTOR (102510836): serine/threonine-protein kinase mTOR isoform X1 [K07203; EC 2.7.11.1]
* IKBKB (102508142): inhibitor of nuclear factor kappa-B kinase subunit beta [K07209; EC 2.7.11.10]
* IKBKG (102519782): NF-kappa-B essential modulator isoform X1 [K07210]
* 102509559: tyrosine-protein kinase ZAP-70 isoform X1 [K07360; EC 2.7.10.2]
* LAT (102510688): linker for activation of T-cells family member 1 isoform X2 [K07362]
* HIF1A (102514077): hypoxia-inducible factor 1-alpha isoform X1 [K08268]
* RUNX1 (102521748): runt-related transcription factor 1 isoform X1 [K08367]
* RXRA (102518674): retinoic acid receptor RXR-alpha isoform X1 [K08524]
* RXRB (102517692): retinoic acid receptor RXR-beta isoform X1 [K08525]
* RXRG (102517333): retinoic acid receptor RXR-gamma isoform X1 [K08526]
* RARA (102503688): retinoic acid receptor alpha isoform X1 [K08527]
* RORA (102504925): RAR-related orphan receptor alpha [K08532]
* RORC (102508089): RAR-related orphan receptor gamma [K08534]
* AHR (102517156): LOW QUALITY PROTEIN: aryl hydrocarbon receptor [K09093]
* IRF4 (102511627): interferon regulatory factor 4 [K09445]
* 106728960: interferon regulatory factor 4 [K09445]
* FOXP3 (102505184): forkhead box P3 [K10163]
* TBX21 (102516916): T-box protein 21 [K10166]
* 102514844: T cell receptor alpha chain V region [K10784]
* JAK1 (102519873): tyrosine-protein kinase JAK1 [K11217; EC 2.7.10.2]
* JAK3 (102503866): tyrosine-protein kinase JAK3 [K11218; EC 2.7.10.2]
* TYK2 (102509319): non-receptor tyrosine-protein kinase TYK2 isoform X1 [K11219; EC 2.7.10.2]
* STAT1 (102509999): signal transducer and activator of transcription 1-alpha/beta isoform X4 [K11220]
* 102520794: signal transducer and activator of transcription 5A [K11223]
* STAT5B (102511001): signal transducer and activator of transcription 5B isoform X1 [K11224]
* STAT6 (102512918): signal transducer and activator of transcription 6 isoform X3 [K11225]
* TGFB1 (102509937): transforming growth factor beta-1 proprotein isoform X1 [K13375]
* NFATC2 (102521501): nuclear factor of activated T-cells, cytoplasmic 2 isoform X1 [K17332]
* NFATC3 (102514634): nuclear factor of activated T-cells, cytoplasmic 3 isoform X1 [K17333]
* GATA3 (102515978): GATA-binding protein 3 [K17895]
* PRKCQ (102517668): protein kinase C theta type isoform X1 [K18052; EC 2.7.11.13]
* IL27RA (102508248): interleukin 27 receptor alpha [K19598]
* IL27 (102509255): interleukin 27 subunit alpha [K22629]
* SMAD3 (102523073): mothers against decapentaplegic homolog 3 isoform X1 [K23605]
* EBI3 (102511697): interleukin 27 subunit beta [K24476]
